Glycolysis in Volvox africanus

Class: Carbohydrate degradation. Proteins placed by automatic annotation (unreviewed entries).

Sub-pathway: D-glyceraldehyde 3-phosphate and glycerone phosphate from D-glucose
Step 1 of 4: hexokinase (EC 2.7.1.1). Genes: Vafri_5115 (A0A8J4AVL7)
  a D-hexose + ATP = a D-hexose 6-phosphate + ADP + H(+) [RHEA:22740]
  D-fructose + ATP = D-fructose 6-phosphate + ADP + H(+) [RHEA:16125]
Step 3 of 4: 6-phosphofructokinase (EC 2.7.1.11). Genes: Vafri_6095 (A0A8J4AZV0), Vafri_9855 (A0A8J4B533)
  beta-D-fructose 6-phosphate + ATP = beta-D-fructose 1,6-bisphosphate + ADP + H(+) [RHEA:16109]
Step 4 of 4: fructose-bisphosphate aldolase (EC 4.1.2.13). Genes: Vafri_2647 (A0A8J4ATP6), Vafri_11881 (A0A8J4B8U2), Vafri_6767 (A0A8J4EXE6)
  beta-D-fructose 1,6-bisphosphate = D-glyceraldehyde 3-phosphate + dihydroxyacetone phosphate [RHEA:14729]

Sub-pathway: pyruvate from D-glyceraldehyde 3-phosphate
Step 3 of 5: phosphoglycerate mutase (2,3-diphosphoglycerate-dependent) (EC 5.4.2.11); phosphoglycerate mutase (2,3-diphosphoglycerate-independent) (EC 5.4.2.12). Genes: Vafri_14526 (A0A8J4F7N8)
  (2R)-2-phosphoglycerate = (2R)-3-phosphoglycerate [RHEA:15901]
Step 5 of 5: pyruvate kinase (EC 2.7.1.40). Genes: Vafri_12087 (A0A8J4B9A0), Vafri_13670 (A0A8J4BBT9), Vafri_2662 (A0A8J4ES13), Vafri_14039 (A0A8J4F485), Vafri_20976 (A0A8J4FAX2)
  pyruvate + ATP = phosphoenolpyruvate + ADP + H(+) [RHEA:18157]

Not placed at a step:
Other members. Genes: Vafri_4219 (A0A8J4ATK9), Vafri_14805 (A0A8J4BE70)
